MapMan bin: Coenzyme metabolism > chlorophyll metabolism > chlorophyll homeostasis > regulatory factor (BCM)
Species: Trifolium pratense
Database: MapMan bin assignment (PLAZA 5.0)
Identifier: 7.13.3.1
Parent bin: Coenzyme metabolism > chlorophyll metabolism > chlorophyll homeostasis

Genes assigned to this bin (1):
- TPR.G7833
